L-threonine biosynthesis in Stenotrophomonas ginsengisoli

Class: Amino-acid biosynthesis. Proteins placed by automatic annotation (unreviewed entries).

Sub-pathway: L-threonine from L-aspartate
Step 1 of 5: aspartate kinase (EC 2.7.2.4); homoserine dehydrogenase (EC 1.1.1.3). Genes: ABB30_14300 (A0A0R0CX52)
  L-aspartate + ATP = 4-phospho-L-aspartate + ADP [RHEA:23776]
  L-homoserine + NAD(+) = L-aspartate 4-semialdehyde + NADH + H(+) [RHEA:15757]
  L-homoserine + NADP(+) = L-aspartate 4-semialdehyde + NADPH + H(+) [RHEA:15761]
Step 2 of 5: aspartate-semialdehyde dehydrogenase (EC 1.2.1.11). Genes: asd (ABB30_11750, A0A0R0DB45)
  L-aspartate 4-semialdehyde + phosphate + NADP(+) = 4-phospho-L-aspartate + NADPH + H(+) [RHEA:24284]
Step 4 of 5: homoserine kinase (EC 2.7.1.39). Genes: thrB (ABB30_14295, A0A0R0D8K1)
  L-homoserine + ATP = O-phospho-L-homoserine + ADP + H(+) [RHEA:13985]
Step 5 of 5: threonine synthase (EC 4.2.3.1). Genes: ABB30_14290 (A0A0R0CX02)
  O-phospho-L-homoserine + H2O = L-threonine + phosphate [RHEA:10840]

Not placed at a step:
Other members. Genes: ABB30_07335 (A0A0R0DF27)
